Pathway: Peptidoglycan biosynthesis - Roseomonas sp. FDAARGOS_362
KEGG pathway ros00550
Organism: Roseomonas sp. FDAARGOS_362 (Prokaryotes > Bacteria > Alphaproteobacteria > Roseomonas)
Derived from the reference map by orthology, which does not show that the pathway is active here.
Class: Metabolism > Glycan biosynthesis and metabolism

Peptidoglycan is a macromolecule made of long aminosugar strands cross-linked by short peptides. It forms the cell wall in bacteria surrounding the cytoplasmic membrane. The glycan strands are typically comprised of repeating N-acetylglucosamine (GlcNAc) and N-acetylmuramic acid (MurNAc) disaccharides. Each MurNAc is linked to a peptide of three to five amino acid residues. Disaccharide subunits are first assembled on the cytoplasmic side of the bacterial membrane on a polyisoprenoid anchor (lipid I and II). Polymerization of disaccharide subunits by transglycosylases and cross-linking of glycan strands by transpeptidases occur on the other side of the membrane. Bacterial cell wall biosynthesis inhibitors form a major class of antibiotics.

## Reactions
  UDP-N-acetyl-alpha-D-glucosamine => UDP-N-acetyl-3-(1-carboxyvinyl)-D-glucosamine. Phosphoenolpyruvate + UDP-N-acetyl-alpha-D-glucosamine <=> UDP-N-acetyl-3-(1-carboxyvinyl)-D-glucosamine + Orthophosphate (R00660, EC 2.5.1.7). Catalysed by UDP-N-acetylglucosamine 1-carboxyvinyltransferase: murA (CTJ15_05090).
  UDP-N-acetyl-3-(1-carboxyvinyl)-D-glucosamine => UDP-N-acetylmuramate. UDP-N-acetylmuramate + NAD+ <=> UDP-N-acetyl-3-(1-carboxyvinyl)-D-glucosamine + NADH + H+ (R03191, EC 1.3.1.98). Catalysed by UDP-N-acetylmuramate dehydrogenase: CTJ15_23040.
  UDP-N-acetylmuramate => UDP-N-acetylmuramoyl-L-alanine. ATP + UDP-N-acetylmuramate + L-Alanine <=> ADP + Orthophosphate + UDP-N-acetylmuramoyl-L-alanine (R03193, EC 6.3.2.8). Catalysed by UDP-N-acetylmuramate--alanine ligase: CTJ15_23045.
  UDP-N-acetylmuramoyl-L-alanine => UDP-N-acetylmuramoyl-L-alanyl-D-glutamate. ATP + UDP-N-acetylmuramoyl-L-alanine + D-Glutamate <=> ADP + Orthophosphate + UDP-N-acetylmuramoyl-L-alanyl-D-glutamate (R02783, EC 6.3.2.9). Catalysed by UDP-N-acetylmuramoylalanine--D-glutamate ligase: CTJ15_23060.
  UDP-N-acetylmuramoyl-L-alanyl-gamma-D-glutamyl-L-lysine + D-Alanyl-D-alanine => UDPMurNAc(oyl-L-Ala-D-gamma-Glu-L-Lys-D-Ala-D-Ala). ATP + UDP-N-acetylmuramoyl-L-alanyl-gamma-D-glutamyl-L-lysine + D-Alanyl-D-alanine <=> ADP + Orthophosphate + UDPMurNAc(oyl-L-Ala-D-gamma-Glu-L-Lys-D-Ala-D-Ala) (R04573, EC 6.3.2.10). Catalysed by UDP-N-acetylmuramoyl-tripeptide--D-alanyl-D-alanine ligase: CTJ15_23070.
  UDPMurNAc(oyl-L-Ala-D-gamma-Glu-L-Lys-D-Ala-D-Ala) + di-trans,poly-cis-Undecaprenyl phosphate => MurAc(oyl-L-Ala-D-gamma-Glu-L-Lys-D-Ala-D-Ala)-diphospho-undecaprenol. UDPMurNAc(oyl-L-Ala-D-gamma-Glu-L-Lys-D-Ala-D-Ala) + di-trans,poly-cis-Undecaprenyl phosphate <=> UMP + MurAc(oyl-L-Ala-D-gamma-Glu-L-Lys-D-Ala-D-Ala)-diphospho-undecaprenol (R05629, EC 2.7.8.13). Catalysed by phospho-N-acetylmuramoyl-pentapeptide-transferase: CTJ15_23065.
  MurAc(oyl-L-Ala-D-gamma-Glu-L-Lys-D-Ala-D-Ala)-diphospho-undecaprenol => Undecaprenyl-diphospho-N-acetylmuramoyl-(N-acetylglucosamine)-L-alanyl-gamma-D-glutamyl-L-lysyl-D-alanyl-D-alanine. MurAc(oyl-L-Ala-D-gamma-Glu-L-Lys-D-Ala-D-Ala)-diphospho-undecaprenol + UDP-N-acetyl-alpha-D-glucosamine <=> Undecaprenyl-diphospho-N-acetylmuramoyl-(N-acetylglucosamine)-L-alanyl-gamma-D-glutamyl-L-lysyl-D-alanyl-D-alanine + UDP (R05662, EC 2.4.1.227). Catalysed by UDP-N-acetylglucosamine--N-acetylmuramyl-(pentapeptide) pyrophosphoryl-undecaprenol N-acetylglucosamine transferase: CTJ15_13665, CTJ15_23050.
  UDP-N-acetylmuramoyl-L-alanyl-D-glutamate => UDP-N-acetylmuramoyl-L-alanyl-gamma-D-glutamyl-meso-2,6-diaminopimelate. ATP + UDP-N-acetylmuramoyl-L-alanyl-D-glutamate + meso-2,6-Diaminoheptanedioate <=> ADP + Orthophosphate + UDP-N-acetylmuramoyl-L-alanyl-gamma-D-glutamyl-meso-2,6-diaminopimelate (R02788, EC 6.3.2.13). Catalysed by UDP-N-acetylmuramoyl-L-alanyl-D-glutamate--2,6-diaminopimelate ligase: CTJ15_23075.
  UDP-N-acetylmuramoyl-L-alanyl-gamma-D-glutamyl-meso-2,6-diaminopimelate + D-Alanyl-D-alanine => UDP-N-acetylmuramoyl-L-alanyl-D-glutamyl-6-carboxy-L-lysyl-D-alanyl-D-alanine. ATP + UDP-N-acetylmuramoyl-L-alanyl-gamma-D-glutamyl-meso-2,6-diaminopimelate + D-Alanyl-D-alanine <=> ADP + Orthophosphate + UDP-N-acetylmuramoyl-L-alanyl-D-glutamyl-6-carboxy-L-lysyl-D-alanyl-D-alanine (R04617, EC 6.3.2.10). Catalysed by UDP-N-acetylmuramoyl-tripeptide--D-alanyl-D-alanine ligase: CTJ15_23070.
  UDP-N-acetylmuramoyl-L-alanyl-D-glutamyl-6-carboxy-L-lysyl-D-alanyl-D-alanine + di-trans,poly-cis-Undecaprenyl phosphate => Undecaprenyl-diphospho-N-acetylmuramoyl-L-alanyl-D-glutamyl-meso-2,6-diaminopimeloyl-D-alanyl-D-alanine. UDP-N-acetylmuramoyl-L-alanyl-D-glutamyl-6-carboxy-L-lysyl-D-alanyl-D-alanine + di-trans,poly-cis-Undecaprenyl phosphate <=> UMP + Undecaprenyl-diphospho-N-acetylmuramoyl-L-alanyl-D-glutamyl-meso-2,6-diaminopimeloyl-D-alanyl-D-alanine (R05630, EC 2.7.8.13). Catalysed by phospho-N-acetylmuramoyl-pentapeptide-transferase: CTJ15_23065.
  Undecaprenyl-diphospho-N-acetylmuramoyl-L-alanyl-D-glutamyl-meso-2,6-diaminopimeloyl-D-alanyl-D-alanine => Undecaprenyl-diphospho-N-acetylmuramoyl-(N-acetylglucosamine)-L-alanyl-D-glutamyl-meso-2,6-diaminopimeloyl-D-alanyl-D-alanine. Undecaprenyl-diphospho-N-acetylmuramoyl-L-alanyl-D-glutamyl-meso-2,6-diaminopimeloyl-D-alanyl-D-alanine + UDP-N-acetyl-alpha-D-glucosamine <=> Undecaprenyl-diphospho-N-acetylmuramoyl-(N-acetylglucosamine)-L-alanyl-D-glutamyl-meso-2,6-diaminopimeloyl-D-alanyl-D-alanine + UDP (R05032, EC 2.4.1.227). Catalysed by UDP-N-acetylglucosamine--N-acetylmuramyl-(pentapeptide) pyrophosphoryl-undecaprenol N-acetylglucosamine transferase: CTJ15_13665, CTJ15_23050.
  UDP-N-acetyl-3-(1-carboxyvinyl)-D-glucosamine => UDP-N-acetylmuramate. UDP-N-acetylmuramate + NADP+ <=> UDP-N-acetyl-3-(1-carboxyvinyl)-D-glucosamine + NADPH + H+ (R03192, EC 1.3.1.98). Catalysed by UDP-N-acetylmuramate dehydrogenase: CTJ15_23040.
  D-Alanine <=> D-Alanyl-D-alanine. ATP + 2 D-Alanine <=> ADP + Orthophosphate + D-Alanyl-D-alanine (R01150, EC 6.3.2.4). Catalysed by D-alanine-D-alanine ligase: CTJ15_23035.
  trans,trans-Farnesyl diphosphate => di-trans,poly-cis-Undecaprenyl diphosphate. trans,trans-Farnesyl diphosphate + 8 Isopentenyl diphosphate <=> di-trans,poly-cis-Undecaprenyl diphosphate + 8 Diphosphate (R06447, EC 2.5.1.31). Catalysed by undecaprenyl diphosphate synthase: uppS (CTJ15_07030).
  di-trans,poly-cis-Undecaprenyl diphosphate => di-trans,poly-cis-Undecaprenyl phosphate. di-trans,poly-cis-Undecaprenyl diphosphate + H2O <=> di-trans,poly-cis-Undecaprenyl phosphate + Orthophosphate (R05627, EC 3.6.1.27). Catalysed by undecaprenyl-diphosphatase: CTJ15_00445, CTJ15_19640.

## Other genes on the map
  mrdA (CTJ15_06290): penicillin-binding protein 2 [K05515; EC 3.4.16.4]
  CTJ15_06295: rod shape-determining protein RodA [K05837; EC 2.4.99.28]
  CTJ15_08925: D-alanyl-D-alanine carboxypeptidase [K07258; EC 3.4.16.4]
  CTJ15_11880: D-alanyl-D-alanine carboxypeptidase [K07258; EC 3.4.16.4]
  CTJ15_12800: hypothetical protein [K07258; EC 3.4.16.4]
  CTJ15_12815: monofunctional biosynthetic peptidoglycan transglycosylase [K03814; EC 2.4.99.28]
  CTJ15_13230: penicillin-binding protein 1A [K05366; EC 2.4.99.28, 3.4.16.4]
  CTJ15_19720: transpeptidase-transglycosylase [K05366; EC 2.4.99.28, 3.4.16.4]
  CTJ15_23055: cell division protein FtsW [K03588; EC 2.4.99.28]
  CTJ15_23080: penicillin-binding protein [K03587; EC 3.4.16.4]

## Compounds on the reference map, across all species
UDP-N-acetyl-alpha-D-glucosamine; D-Alanine; trans,trans-Farnesyl diphosphate; UDP-N-acetylmuramoyl-L-alanyl-D-glutamate; D-Alanyl-D-alanine; UDP-N-acetylmuramate; UDP-N-acetylmuramoyl-L-alanine; di-trans,poly-cis-Undecaprenyl diphosphate; UDP-N-acetyl-3-(1-carboxyvinyl)-D-glucosamine; UDPMurNAc(oyl-L-Ala-D-gamma-Glu-L-Lys-D-Ala-D-Ala); MurAc(oyl-L-Ala-D-gamma-Glu-L-Lys-D-Ala-D-Ala)-diphospho-undecaprenol; UDP-N-acetylmuramoyl-L-alanyl-gamma-D-glutamyl-meso-2,6-diaminopimelate; UDP-N-acetylmuramoyl-L-alanyl-D-glutamyl-6-carboxy-L-lysyl-D-alanyl-D-alanine; UDP-N-acetylmuramoyl-L-alanyl-gamma-D-glutamyl-L-lysine; Undecaprenyl-diphospho-N-acetylmuramoyl-(N-acetylglucosamine)-L-alanyl-gamma-D-glutamyl-L-lysyl-D-alanyl-D-alanine; Undecaprenyl-diphospho-N-acetylmuramoyl-(N-acetylglucosamine)-L-alanyl-D-isoglutaminyl-L-lysyl-D-alanyl-D-alanine; Undecaprenyl-diphospho-N-acetylmuramoyl-(N-acetylglucosamine)-L-alanyl-D-isoglutaminyl-L-lysyl-(glycyl)5-D-alanyl-D-alanine; Crosslinked peptidoglycan; Undecaprenyl-diphospho-N-acetylmuramoyl-L-alanyl-D-glutamyl-meso-2,6-diaminopimeloyl-D-alanyl-D-alanine; Undecaprenyl-diphospho-N-acetylmuramoyl-(N-acetylglucosamine)-L-alanyl-D-glutamyl-meso-2,6-diaminopimeloyl-D-alanyl-D-alanine; Undecaprenyl-diphospho-N-acetylmuramoyl-(N-acetylglucosamine)-L-alanyl-D-isoglutaminyl-L-lysyl-(glycyl)-D-alanyl-D-alanine; Undecaprenyl-diphospho-N-acetylmuramoyl-(N-acetylglucosamine)-L-alanyl-D-isoglutaminyl-L-lysyl-(glycyl)3-D-alanyl-D-alanine; Undecaprenyl-diphospho-N-acetylmuramoyl-(N-acetylglucosamine)-L-alanyl-gamma-D-glutamyl-L-lysyl-(L-alanyl-L-alanyl)-D-alanyl-D-alanine; Undecaprenyl-diphospho-N-acetylmuramoyl-(N-acetylglucosamine)-L-alanyl-gamma-D-glutamyl-L-lysyl-(L-alanyl)-D-alanyl-D-alanine; di-trans,poly-cis-Undecaprenyl phosphate; di-trans,poly-cis-Undecaprenol; UDP-N-acetyl-alpha-D-muramoyl-L-alanyl-L-glutamate

## Related pathways
  D-Amino acid metabolism; Amino sugar and nucleotide sugar metabolism; Terpenoid backbone biosynthesis
